Organism: Vigna radiata

Inferred computationally, by protein orthology, from the curated rice pathway; names of forms and residue numbers follow that pathway's proteins.

Steps:

(1) Lipid-A-disaccharide synthase
Inputs: 2,3-bis(3-hydroxymyristoyl)-beta-D-glucosaminyl 1-phosphate + UDP-2,3-bis(3-hydroxymyristoyl)glucosamine
Outputs: lipid A disaccharide + UDP
Takes place in: cytosol
Catalyst: LOC106754772, lipid-A-disaccharide synthase activity (EC 2.4.1.182)
Where:
  2,3-bis(3-hydroxymyristoyl)-beta-D-glucosaminyl 1-phosphate = lipid X
  UDP-2,3-bis(3-hydroxymyristoyl)glucosamine = UDP-2,3-bis(3-hydroxytetradecanoyl)-D-glucosamine
  lipid A disaccharide = 2,3,2',3'-tetrakis(3-hydroxytetradecanoyl)-alpha-D-glucosaminyl-1,6-beta-D-glucosamine 1-phosphate

Participating genes (1): LOC106754772

Name of the pathway: Lipid-A-precursor biosynthesis
Plant Reactome R-VRA-1119323

Parent pathway: Fatty acid and lipid metabolism